Isoleucine, leucine, valine biosynthesis in Trueperella pyogenes TP6375

Genome GCF_000612055.1 (Actinomycetota); 8 of 11 orthologous groups present.

- IlvA, Threonine deaminase (COG1171; EC 4.3.1.19): CQ11_RS07275 (WP_025296654.1, 414 aa)
- IlvB, Acetolactate synthase large subunit (COG0028; EC 2.2.1.6): CQ11_RS02470 (WP_025295936.1, 593 aa)
- IlvH, Acetolactate synthase small subunit (COG0440; EC 2.2.1.6): CQ11_RS02465 (WP_024963990.1, 177 aa)
- IlvC, Ketol-acid reductoisomerase (COG0059; EC 1.1.1.86): CQ11_RS02460 (WP_025295935.1, 341 aa)
- IlvD, Dihydroxyacid dehydratase (COG0129; EC 4.2.1.9): CQ11_RS02480 (WP_025295938.1, 608 aa)
- LeuA, Isopropylmalate synthase (COG0119; EC 2.3.3.13): CQ11_RS02665 (WP_025295966.1, 589 aa)
- IlvE, Branched-chain amino acid aminotransferase (COG0115; EC 2.6.1.42): CQ11_RS02435 (WP_025295933.1, 388 aa)
- AspB, Alanine aminotransferase (COG0436; EC 2.6.1.2): CQ11_RS04785 (WP_025296265.1, 400 aa), CQ11_RS05135 (WP_025296314.1, 374 aa)
Not found in this genome: LeuC (COG0065), LeuD (COG0066), TyrB (COG1448)
